# DNA damage response > base excision repair (BER) > oxoguanine DNA glycosylase (OGG1)

Organism: Musa acuminata
Source: MapMan bin assignment (PLAZA 5.0)

Genes assigned to this bin (1):
- Ma11_g10450

Identifier: 14.5.2
Parent bin: DNA damage response > base excision repair (BER)
